4 hydroxyphenylacetate catabolism in Roseovarius mucosus SMR3
Subsystem of EMBL GEMs Roseovarius mucosus SMR3, a genome-scale metabolic model of Roseovarius mucosus SMR3. It holds 7 reactions and 4 genes.
The model file names no subsystems; reactions are grouped by the subsystem or pathway that their identifiers have in BiGG, VMH, KEGG or MetaCyc, so a group may be only a fragment of its pathway.

1. 4 hydroxyphenylacetate 3 monooxygenase FADH2 (4HOXPACMOF), EC 1.14.14.9
   Flavin adenine dinucleotide reduced + O2 + 4-Hydroxyphenylacetate => Flavin adenine dinucleotide oxidized + H2O + 3-4-Dihydroxyphenylacetate  (cytosol)
   Genes: WP_081507166.1

2. 3 4 dihydroxyphenylacetate 2 3 dioxygenase (DHPDO), EC 1.13.11.15
   O2 + 3-4-Dihydroxyphenylacetate => H+ + 2-Hydroxy-5-carboxymethylmuconate-Semialdehyde  (cytosol)

3. 4 carboxy 2 hydroxymuconate 6 semialdehyde dehydrogenase (CMCMSAD), EC 1.2.1.60
   H2O + Nicotinamide adenine dinucleotide + 2-Hydroxy-5-carboxymethylmuconate-Semialdehyde => 2 H+ + Nicotinamide adenine dinucleotide - reduced + 5-Carboxymethyl-2-hydroxymuconate  (cytosol)

4. 4 hydroxyphenylacetate 3 monooxygenase nadh (HPA3MO), EC 1.14.14.9
   H+ + Nicotinamide adenine dinucleotide - reduced + O2 + 4-Hydroxyphenylacetate => H2O + Nicotinamide adenine dinucleotide + 3-4-Dihydroxyphenylacetate  (cytosol)
   Genes: WP_081507166.1

5. 5 carboxy 2 oxohept 3 enedioate decarboxylation (OPTCCL)
   H+ + 5-Carboxy-2-oxohept-3-enedioate => CO2 + 2-Hydroxyhepta-2-4-dienedioate  (cytosol)
   Genes: WP_081506698.1 or WP_081506817.1

6. 2hh24dd hydratase (2HH24DDH)
   H2O + 2-Hydroxyhepta-2-4-dienedioate => 4-Hydroxy-2-ketopimelate  (cytosol)

7. 4h2kpi Lyase (4H2KPILY), EC 4.1.2.52
   4-Hydroxy-2-ketopimelate => Pyruvate + Succinic semialdehyde  (cytosol)
   Genes: WP_081507068.1

Genes: WP_081507068.1, WP_081507166.1, WP_081506698.1, WP_081506817.1